# Protein biosynthesis > ribosome biogenesis > rRNA biosynthesis > post-transcriptional rRNA modification > methylation > C/D small nucleolar ribonucleoprotein (snoRNP) rRNA methylation complex > snoRNP scaffold component Nop58

Organism: Trochodendron aralioides
Source: MapMan bin assignment (PLAZA 5.0)

Genes assigned to this bin (3):
- TAR362G0211
- TAR365G0043
- TAR633G2345

Identifier: 17.1.1.2.1.5.3
Parent bin: Protein biosynthesis > ribosome biogenesis > rRNA biosynthesis > post-transcriptional rRNA modification > methylation > C/D small nucleolar ribonucleoprotein (snoRNP) rRNA methylation complex
